Organism: Rhodovulum strictum. Proteins placed by automatic annotation (unreviewed entries).

Sub-pathway: (R)-lactate from methylglyoxal
Step 2 of 2: hydroxyacylglutathione hydrolase (EC 3.1.2.6). Genes: gloB (GH815_07125, A0A844B3P1)
  an S-(2-hydroxyacyl)glutathione + H2O = a 2-hydroxy carboxylate + glutathione + H(+) [RHEA:21864]

Pathway: methylglyoxal degradation (secondary metabolite metabolism) in Rhodovulum strictum.
